A KEGG organism pathway
Organism: Streptococcus lutetiensis (Prokaryotes > Bacteria > Bacilli > Streptococcus)
Genes are placed on KEGG's reference pathway by orthology. The organism may not use every step.

## Reactions
- 1-Acyl-sn-glycerol 3-phosphate => Phosphatidate. Phosphatidate + CoA <=> 1-Acyl-sn-glycerol 3-phosphate + Acyl-CoA (R02241, EC 2.3.1.51). Catalysed by 1-acyl-sn-glycerol-3-phosphate acyltransferase: KE3_0617.
- Acyl phosphate + sn-Glycerol 3-phosphate => 1-Acyl-sn-glycerol 3-phosphate. Acyl phosphate + sn-Glycerol 3-phosphate <=> 1-Acyl-sn-glycerol 3-phosphate + Orthophosphate (R12241, EC 2.3.1.275). Catalysed by acyl phosphate:glycerol-3-phosphate acyltransferase: KE3_0803.
- 1,2-Diacyl-sn-glycerol => Phosphatidate. ATP + 1,2-Diacyl-sn-glycerol <=> ADP + Phosphatidate (R02240, EC 2.7.1.107). Catalysed by diacylglycerol kinase (ATP): KE3_0683.
- Diglucosyldiacylglycerol => Glycerophosphoglycoglycerolipid. Phosphatidylglycerol + Diglucosyldiacylglycerol <=> 1,2-Diacyl-sn-glycerol + Glycerophosphoglycoglycerolipid (R05081, EC 2.7.8.20). Catalysed by lipoteichoic acid synthase: KE3_1241.
- Digalactosyl-diacylglycerol => 1,2-Diacyl-3-beta-D-galactosyl-sn-glycerol. Digalactosyl-diacylglycerol + H2O <=> 1,2-Diacyl-3-beta-D-galactosyl-sn-glycerol + D-Galactose (R04470, EC 3.2.1.22). Catalysed by alpha-galactosidase: KE3_0146.
- 1,2-Diacyl-sn-glycerol => 1,2-Diacyl-3-alpha-D-glucosyl-sn-glycerol. UDP-glucose + 1,2-Diacyl-sn-glycerol <=> UDP + 1,2-Diacyl-3-alpha-D-glucosyl-sn-glycerol (R10850, EC 2.4.1.337). Catalysed by 1,2-diacylglycerol 3-alpha-glucosyltransferase: KE3_1523.
- 1,2-Diacyl-3-alpha-D-glucosyl-sn-glycerol => alpha-Kojibiosyldiacylglycerol. UDP-glucose + 1,2-Diacyl-3-alpha-D-glucosyl-sn-glycerol <=> UDP + alpha-Kojibiosyldiacylglycerol (R05164, EC 2.4.1.208). Catalysed by 1,2-diacylglycerol-3-alpha-glucose alpha-1,2-glucosyltransferase: KE3_1524.
- alpha-Kojibiosyldiacylglycerol => Glycerophosphoglycoglycerolipid. Phosphatidylglycerol + alpha-Kojibiosyldiacylglycerol <=> 1,2-Diacyl-sn-glycerol + Glycerophosphoglycoglycerolipid (R10849, EC 2.7.8.20). Catalysed by lipoteichoic acid synthase: KE3_1241.
- D-Glycerate => 2-Phospho-D-glycerate. D-Glycerate + ATP <=> 2-Phospho-D-glycerate + ADP (R08572, EC 2.7.1.165). Catalysed by glycerate 2-kinase: KE3_1350.
- Acyl-[acyl-carrier protein] => Acyl phosphate. Acyl-[acyl-carrier protein] + Orthophosphate <=> Acyl phosphate + Acyl-carrier protein (R12240, EC 2.3.1.274). Catalysed by phosphate acyltransferase: KE3_0322.

The pathway described above: Glycerolipid metabolism - Streptococcus lutetiensis
KEGG pathway slu00561
Class: Metabolism > Lipid metabolism
